A KEGG organism pathway
Organism: Lactococcus lactis subsp. lactis NCDO 2118 (Prokaryotes > Bacteria > Bacilli > Lactococcus)
Projected from a reference pathway through KEGG orthologs, so not all of it need apply to this organism.

Reactions:
  Ascorbate => L-Ascorbate 6-phosphate. Protein N(pi)-phospho-L-histidine + Ascorbate <=> Protein histidine + L-Ascorbate 6-phosphate (R07671, EC 2.7.1.194). Catalysed by ascorbate PTS system EIIB component: NCDO2118_1725; ascorbate PTS system EIIC component: ulaA (NCDO2118_1724).
  L-Ribulose 5-phosphate <=> D-Xylulose 5-phosphate (R05850, EC 5.1.3.4). Catalysed by L-ribulose-5-phosphate 4-epimerase: araD (NCDO2118_1518).

Compounds on the reference map, across all species:
Pyruvate; 2-Oxoglutarate; UDP-glucose; Ascorbate; GDP-mannose; myo-Inositol; UDP-glucuronate; D-Glucuronate; D-Arabinose; D-Xylulose 5-phosphate; L-Arabinose; D-Galacturonate; 2,5-Dioxopentanoate; L-Arabinonate; D-Tagaturonate; UDP-D-galacturonate; 3-Dehydro-L-gulonate; D-Arabinono-1,4-lactone; 5-Dehydro-4-deoxy-D-glucarate; 2-Dehydro-3-deoxy-L-arabinonate; L-Gulonate; D-Glucarate; D-Arabinonate; D-Galactarate; L-Gulono-1,4-lactone; Monodehydroascorbate; L-Ribulose 5-phosphate; L-Arabinono-1,4-lactone; L-Galactono-1,4-lactone; 2-Hydroxy-3-oxopropanoate; Threonate; L-Galactose; GDP-L-galactose; D-Glucuronolactone; beta-D-Glucuronoside; 3-Dehydro-L-threonate; L-xylo-Hexulonolactone; L-Xylulose 5-phosphate; 2-Dehydro-3-deoxy-D-xylonate; 2-Dehydro-3-deoxy-D-glucarate; 1-Phospho-alpha-D-galacturonate; (4R,5S)-4,5,6-Trihydroxy-2,3-dioxohexanoate; D-Glucuronate 1-phosphate; L-Xylonate; L-Lyxonate; Dehydroascorbate; Dehydro-D-arabinono-1,4-lactone; 3-Dehydro-L-gulonate 6-phosphate; L-Gulose; L-Gulose 1-phosphate; GDP-L-gulose; beta-L-Galactose 1-phosphate; L-Galactonate; L-Ascorbate 6-phosphate; D-Galactaro-1,5-lactone; D-Galactaro-1,4-lactone; L-Galactono-1,5-lactone

The pathway described above: Ascorbate and aldarate metabolism - Lactococcus lactis subsp. lactis NCDO 2118
KEGG pathway llx00053
Class: Metabolism > Carbohydrate metabolism

Related pathways:
  Citrate cycle (TCA cycle); Pentose and glucuronate interconversions; Fructose and mannose metabolism; Amino sugar and nucleotide sugar metabolism; Glyoxylate and dicarboxylate metabolism
